23S rRNA modification in Leclercia adecarboxylata USDA-ARS-USMARC-60222

Genome GCF_001518835.1 (Gammaproteobacteria); 10 of 12 orthologous groups present.

- RlmE, 23S rRNA U2552 (ribose-2'-O)-methylase RlmE/FtsJ (COG0293; EC 2.1.1.166): APT61_RS02765 (WP_032614435.1, 208 aa)
- RlmF, 23S rRNA A1618 N6-methylase RlmF (COG3129; EC 2.1.1.181): APT61_RS15680 (WP_032617169.1, 304 aa)
- RlmH, 23S rRNA pseudoU1915 N3-methylase RlmH (COG1576; EC 2.1.1.177): APT61_RS16410 (WP_003858701.1, 155 aa)
- RlmJ, 23S rRNA A2030 N6-methylase RlmJ (COG2961; EC 2.1.1.266): APT61_RS01275 (WP_032615033.1, 280 aa)
- RlmK, 23S rRNA G2069 N7-methylase RlmK or C1962 C5-methylase RlmI (COG1092; EC 2.1.1.264): APT61_RS14720 (WP_059308339.1, 396 aa), APT61_RS14810 (WP_059308348.1, 702 aa)
- RlmL, 23S rRNA G2445 N2-methylase RlmL (COG0116; EC 2.1.1.173): APT61_RS14810 (WP_059308348.1, 702 aa)
- RlmM, 23S rRNA C2498 (ribose-2'-O)-methylase RlmM (COG2933; EC 2.1.1.186): APT61_RS04535 (WP_032613716.1, 366 aa)
- RlmN, 23S rRNA A2503 and tRNA A37 adenine C2-methylase RlmN (COG0820; EC 2.1.1.192): APT61_RS06005 (WP_032613102.1, 388 aa)
- RlhA, 23S rRNA C2501 and tRNA U34 5'-hydroxylation protein RlhA/YrrN/YrrO (COG0826): APT61_RS02860 (WP_059307116.1, 292 aa), APT61_RS02865 (WP_032614401.1, 331 aa), APT61_RS07550 (WP_032612485.1, 453 aa), APT61_RS10630 (WP_059307851.1, 654 aa)
- RluA, 23S rRNA- or tRNA-specific pseudouridine synthase RluA (COG0564; EC 5.4.99.28;EC 5.4.99.29): APT61_RS04580 (WP_059307282.1, 257 aa), APT61_RS05375 (WP_032613374.1, 228 aa), APT61_RS05660 (WP_059307378.1, 326 aa), APT61_RS14020 (WP_059308268.1, 315 aa), APT61_RS18860 (WP_032616479.1, 219 aa)
Not found in this genome: MrnC (COG1939), YhaM (COG3481)
